Organism: Lactiplantibacillus garii. Proteins placed by automatic annotation (unreviewed entries).

Sub-pathway: D-glyceraldehyde 3-phosphate and glycerone phosphate from D-tagatose 6-phosphate
Step 1 of 2: tagatose-6-phosphate kinase (EC 2.7.1.144). Genes: pfkB (D1831_03810, A0A426D9H1)
  D-tagatofuranose 6-phosphate + ATP = D-tagatofuranose 1,6-bisphosphate + ADP + H(+) [RHEA:12420]

Pathway: D-tagatose 6-phosphate degradation (carbohydrate metabolism) in Lactiplantibacillus garii.
